Sec pathway in Capnocytophaga canimorsus Cc5

Genome GCF_000220625.1 (Bacteroidota); 7 of 9 orthologous groups present.

- SecA, Preprotein translocase subunit SecA (COG0653): CCAN_RS07390 (WP_013997664.1, 1119 aa)
- SecE, Preprotein translocase subunit SecE (COG0690): CCAN_RS08005 (WP_013997793.1, 62 aa)
- SecG, Protein translocase subunit SecG (COG1314): CCAN_RS00700 (WP_013996260.1, 114 aa)
- SecY, Preprotein translocase subunit SecY (COG0201): CCAN_RS02205 (WP_081461648.1, 449 aa)
- Srp, Signal recognition particle GTPase Srp/Ffh (COG0541): CCAN_RS06985 (WP_013997584.1, 446 aa)
- FtsY, Signal recognition particle GTPase FtsY (COG0552): CCAN_RS07605 (WP_013997707.1, 320 aa)
- YidC, Membrane protein insertase Oxa1/YidC/SpoIIIJ (COG0706): CCAN_RS04460 (WP_013997044.1, 628 aa)
Not found in this genome: SecB (COG1952), Oxa1 (COG1422)
